Pathway: Carbon fixation pathways in prokaryotes - Escherichia albertii
KEGG pathway eal00720
Organism: Escherichia albertii (Prokaryotes > Bacteria > Enterobacteria > Escherichia)
Derived from the reference map by orthology, which does not show that the pathway is active here.
Only part of this genome's gene assignments is listed here.
Class: Metabolism > Energy metabolism

Carbon fixation is an important pathway for autotrophs living in various environments. Plants and cyanobacteria fix CO2 as organic compounds using solar energy mainly by the reductive pentose phosphate cycle (also called Calvin cycle, Calvin-Benson cycle, or Calvin-Benson-Bassham cycle). There are, at least, five additional carbon fixation pathways known to exist in autotrophic bacteria and archaea, which differ in reducing compounds, energy source, and oxygen sensitivity of enzymes. (i) The reductive citric acid cycle (Arnon-Buchanan cycle) is found in microaerophiles and anaerobes, such as green sulfur bacteria. In one complete turn of this cycle, four molecules of CO2 are fixed by the enzymes that are sensitive to oxygen, resulting in the production of one molecule of oxaloacetate, which is itself an intermediate of the cycle. (ii) The reductive acetyl-CoA pathway (Wood-Ljungdahl pathway) is found in strictly anaerobic bacteria and archaea (Proteobacteria, Planctomycetes, Spirochaetes, and Euryarchaeota), some of which are methane-forming. A bifunctional enzyme, carbon monoxide dehydrogenase/acetyl-CoA synthase, catalyzes the reactions from CO2 to CO and from CO2 to a methyl group, and then to generate acetyl-CoA. (iii) The 3-hydroxypropionate bicycle is found in some green non-sulphur bacteria of the family Chloroflexaceae. In one complete turn of this bicycle, three molecules of bicarbonate are converted into one molecule of pyruvate. In addition, this bicycle provides the secondary benefit of useful intermediates for biosynthesis: acetyl-CoA, glyoxylate, and succinyl-CoA. (iv) The hydroxypropionate-hydroxybutyrate cycle is found in aerobic Crenarchaeota, Acidianus, Metallosphaera, and Sulfolobales. Some of the intermediates and the carboxylation reactions are the same as in the 3-hydroxypropionate bicycle. One complete turn of this cycle generates two molecules of acetyl-CoA, one of which is reutilized in the the cycle and the other is removed for cell material biosynthesis. (v) The dicarboxylate-hydroxybutyrate cycle was named after its intermediates: succinate (a kind of dicarboxylate) and hydroxybutyrate. This cycle has been found only in Ignicoccus hospitals, a strictly anaerobic hyperthermophilic archaea. Recent genome study suggests that this cycle may exist in Desulfurococcales (to which Ignicoccus belongs) and Thermoproteales (a taxon close to the origin of archaea). The first half of the cycle, from acetyl-CoA to succinate-CoA, corresponds to the reductive citric acid cycle and the latter half of the cycle, from succinate-CoA to two molecules of acetyl-CoA, corresponds to the hydroxypropionate-hydroxybutyrate cycle.

## Phosphate acetyltransferase-acetate kinase pathway, acetyl-CoA => acetate (module M00579, complete in this genome)
1. Acetyl-CoA <=> Acetyl phosphate. Acetyl-CoA + Orthophosphate <=> CoA + Acetyl phosphate (R00230, EC 2.3.1.8). Catalysed by phosphate acetyltransferase: pta (EAKF1_ch3682c).
2. Acetyl phosphate <=> Acetate. ATP + Acetate <=> ADP + Acetyl phosphate (R00315, EC 2.7.2.1). Catalysed by acetate kinase: ackA (EAKF1_ch3683c).

## Reductive citrate cycle (Arnon-Buchanan cycle) (module M00173, partly present)
1. Acetyl-CoA => Pyruvate. 2 Reduced ferredoxin + Acetyl-CoA + CO2 + 2 H+ <=> 2 Oxidized ferredoxin + Pyruvate + CoA (R01196, EC 1.2.7.1). Catalysed by pyruvate-ferredoxin/flavodoxin oxidoreductase: ydbK (EAKF1_ch0087). Alternatively: Pyruvate + CoA + Oxidized flavodoxin <=> Acetyl-CoA + CO2 + Reduced flavodoxin (R10866, EC 1.2.8.1). Catalysed by pyruvate-ferredoxin/flavodoxin oxidoreductase: ydbK.
2. Pyruvate => Phosphoenolpyruvate. ATP + Pyruvate + H2O <=> AMP + Phosphoenolpyruvate + Orthophosphate (R00199, EC 2.7.9.2). Catalysed by pyruvate, water dikinase: ppsA (EAKF1_ch4349).
3. Phosphoenolpyruvate => Oxaloacetate. Orthophosphate + Oxaloacetate <=> H2O + Phosphoenolpyruvate + CO2 (R00345, EC 4.1.1.31). Catalysed by phosphoenolpyruvate carboxylase: ppc (EAKF1_ch1957).
4. Oxaloacetate => (S)-Malate. (S)-Malate + NAD+ <=> Oxaloacetate + NADH + H+ (R00342, EC 1.1.1.37). Catalysed by malate dehydrogenase: mdh (EAKF1_ch2710).
5. (S)-Malate <=> Fumarate. (S)-Malate <=> Fumarate + H2O (R01082, EC 4.2.1.2). Catalysed by fumarate hydratase D: EAKF1_ch4377; fumarate hydratase, class I: fumB (EAKF1_ch1741), fumA (EAKF1_ch4439); fumarate hydratase, class II: fumC (EAKF1_ch4440); fumarate hydratase E: EAKF1_ch3064.
6. Fumarate <=> Succinate. Quinone + Succinate <=> Hydroquinone + Fumarate (R02164, EC 1.3.5.1). Catalysed by succinate dehydrogenase flavoprotein subunit: sdhA (EAKF1_ch0745c); succinate dehydrogenase iron-sulfur subunit: sdhB (EAKF1_ch0744c); succinate dehydrogenase cytochrome b subunit: sdhC (EAKF1_ch0747c); succinate dehydrogenase membrane anchor subunit: sdhD (EAKF1_ch0746c); succinate dehydrogenase flavoprotein subunit: frdA (EAKF1_ch1672); succinate dehydrogenase iron-sulfur subunit: frdB (EAKF1_ch1673); succinate dehydrogenase subunit C: frdC (EAKF1_ch1674); succinate dehydrogenase subunit D: frdD (EAKF1_ch1675).
7. Succinate => Succinyl-CoA. ATP + Succinate + CoA <=> ADP + Orthophosphate + Succinyl-CoA (R00405, EC 6.2.1.5). Catalysed by succinyl-CoA synthetase alpha subunit: sucD (EAKF1_ch0740c), EAKF1_ch1838c; succinyl-CoA synthetase beta subunit: sucC (EAKF1_ch0741c), EAKF1_ch1839c.
8. Succinyl-CoA => 2-Oxoglutarate. Reaction R01197.
9. 2-Oxoglutarate => Isocitrate. Isocitrate + NADP+ <=> 2-Oxoglutarate + CO2 + NADPH + H+ (R00267, EC 1.1.1.42). Catalysed by isocitrate dehydrogenase: icd (EAKF1_ch0292c).
10. Isocitrate => cis-Aconitate. Isocitrate <=> cis-Aconitate + H2O (R01900, EC 4.2.1.3). Catalysed by aconitate hydratase: acnA (EAKF1_ch0158c); aconitate hydratase 2 / 2-methylisocitrate dehydratase: acnB (EAKF1_ch1302c).
11. cis-Aconitate => Citrate. Citrate <=> cis-Aconitate + H2O (R01325, EC 4.2.1.3). Catalysed by aconitate hydratase: acnA; aconitate hydratase 2 / 2-methylisocitrate dehydratase: acnB.
12. Citrate => (3S)-Citryl-CoA. Reaction R01322.
13. (3S)-Citryl-CoA => Oxaloacetate + Acetyl-CoA. Reaction R00354.

## Further reactions
* Acetyl-CoA => Malonyl-CoA. ATP + Acetyl-CoA + HCO3- <=> ADP + Orthophosphate + Malonyl-CoA (R00742, EC 6.4.1.2). Catalysed by acetyl-CoA carboxylase, biotin carboxylase subunit: accC (EAKF1_ch2684c); acetyl-CoA carboxylase carboxyl transferase subunit alpha: accA (EAKF1_ch1229c); acetyl-CoA carboxylase carboxyl transferase subunit beta: accD (EAKF1_ch3657); acetyl-CoA carboxylase biotin carboxyl carrier protein: accB (EAKF1_ch2685c).
* (R)-Methylmalonyl-CoA <=> Succinyl-CoA (R00833, EC 5.4.99.2). Catalysed by methylmalonyl-CoA mutase: scpA (EAKF1_ch3078c).
* Acetoacetyl-CoA => Acetyl-CoA. 2 Acetyl-CoA <=> CoA + Acetoacetyl-CoA (R00238, EC 2.3.1.9). Catalysed by acetyl-CoA C-acetyltransferase: EAKF1_ch3175, EAKF1_ch3764c.
* CO2 => Formate. CO2 + Hydrogen <=> Formate (R12754, EC 1.17.98.5). Catalysed by formate dehydrogenase (hydrogenase) / hydrogen-dependent carbon dioxide reductase: napA (EAKF1_ch1803).
* 10-Formyltetrahydrofolate => 5,10-Methenyltetrahydrofolate. 5,10-Methenyltetrahydrofolate + H2O <=> 10-Formyltetrahydrofolate + H+ (R01655, EC 3.5.4.9). Catalysed by methylenetetrahydrofolate dehydrogenase (NADP+) / methenyltetrahydrofolate cyclohydrolase: folD (EAKF1_ch0924).
* 5,10-Methenyltetrahydrofolate => 5,10-Methylenetetrahydrofolate. 5,10-Methylenetetrahydrofolate + NADP+ <=> 5,10-Methenyltetrahydrofolate + NADPH (R01220, EC 1.5.1.5). Catalysed by methylenetetrahydrofolate dehydrogenase (NADP+) / methenyltetrahydrofolate cyclohydrolase: folD.
* 5,10-Methylenetetrahydrofolate => 5-Methyltetrahydrofolate. 5-Methyltetrahydrofolate + NAD+ <=> 5,10-Methylenetetrahydrofolate + NADH + H+ (R07168, EC 1.5.1.54). Catalysed by methylenetetrahydrofolate reductase (NADH): metF (EAKF1_ch1971c).
* Acetate => Acetyl-CoA. ATP + Acetate + CoA <=> AMP + Diphosphate + Acetyl-CoA (R00235, EC 6.2.1.1). Catalysed by acetyl-CoA synthetase: acsA (EAKF1_ch1819).

## Modules complete in this genome
* Phosphate acetyltransferase-acetate kinase pathway, acetyl-CoA => acetate (M00579)
